A KEGG organism pathway
Organism: Merops nubicus (carmine bee-eater) (Eukaryotes > Animals > Birds > other Telluraves)
Projected from a reference pathway through KEGG orthologs, so not all of it need apply to this organism.

## Reaction sequence 1 (genes listed for only part of it)
Step 1: Dolichyl phosphate D-mannose + [Protein]-L-serine => (Man)1 (Ser/Thr)1. Dolichyl phosphate D-mannose + [Protein]-L-serine <=> Dolichyl phosphate + G13027 (R07620, EC 2.4.1.109). Catalysed by dolichyl-phosphate-mannose-protein mannosyltransferase: POMT1 (103777145), POMT2 (103778666).
Step 2: (Man)1 (Ser/Thr)1 => (GlcNAc)1 (Man)1 (Ser/Thr)1. UDP-N-acetyl-D-glucosamine + G13027 <=> UDP + G13087 (R11407, EC 2.4.1.312). Catalysed by protein O-mannose beta-1,4-N-acetylglucosaminyltransferase: POMGNT2 (103771778).
Step 3: (GlcNAc)1 (Man)1 (Ser/Thr)1 => O-mannose core M3. G13087 + UDP-N-acetyl-D-galactosamine <=> O-mannose core M3 + UDP (R12292, EC 2.4.1.313). Catalysed by beta-1,3-N-acetylgalactosaminyltransferase 2: B3GALNT2 (103773127).
Step 4: O-mannose core M3 => Phospho-core M3. O-mannose core M3 + ATP <=> Phospho-core M3 + ADP (R12293, EC 2.7.1.183). Catalysed by glycoprotein-mannosyl O6-kinase: POMK (103775806).
Step 5: New starting compound: CTP + D-Ribitol 5-phosphate => CDP-ribitol. Reaction R02921. No gene is listed for this step.
Step 6: CDP-ribitol + Phospho-core M3 => (GalNAc)1 (GlcNAc)1 (Man)1 (Rib-ol)1 (P)2 (Ser/Thr)1. Phospho-core M3 + CDP-ribitol <=> G13093 + CMP (R12294, EC 2.7.8.-). Catalysed by fukutin: FKTN (103771290).
Step 7: (GalNAc)1 (GlcNAc)1 (Man)1 (Rib-ol)1 (P)2 (Ser/Thr)1 => (GalNAc)1 (GlcNAc)1 (Man)1 (Rib-ol)2 (P)3 (Ser/Thr)1. Reaction R12295. No gene is listed for this step.
Step 8: (GalNAc)1 (GlcNAc)1 (Man)1 (Rib-ol)2 (P)3 (Ser/Thr)1 => (GalNAc)1 (GlcNAc)1 (Man)1 (Rib-ol)2 (Xyl)1 (P)3 (Ser/Thr)1. UDP-D-xylose + G13094 <=> UDP + G13095 (R12244, EC 2.4.2.61). Catalysed by alpha-dystroglycan beta1,4-xylosyltransferase: RXYLT1 (103768433).
Step 9: (GalNAc)1 (GlcNAc)1 (Man)1 (Rib-ol)2 (Xyl)1 (P)3 (Ser/Thr)1 => (GalNAc)1 (GlcA)1 (GlcNAc)1 (Man)1 (Rib-ol)2 (Xyl)1 (P)3 (Ser/Thr)1. Reaction R12296. No gene is listed for this step.
Step 10: (GalNAc)1 (GlcA)1 (GlcNAc)1 (Man)1 (Rib-ol)2 (Xyl)1 (P)3 (Ser/Thr)1 => (GalNAc)1 (GlcA)1 (GlcNAc)1 (Man)1 (Rib-ol)2 (Xyl)2 (P)3 (Ser/Thr)1. G13096 + UDP-D-xylose <=> G13097 + UDP (R12297, EC 2.4.2.-). Catalysed by glycosyltransferase-like protein LARGE: 103771258, 103772950.
Step 11: (GalNAc)1 (GlcA)1 (GlcNAc)1 (Man)1 (Rib-ol)2 (Xyl)2 (P)3 (Ser/Thr)1 => (GalNAc)1 (GlcA)2 (GlcNAc)1 (Man)1 (Rib-ol)2 (Xyl)2 (P)3 (Ser/Thr)1. G13097 + UDP-D-glucuronate <=> G13098 + UDP (R12298, EC 2.4.1.-). Catalysed by glycosyltransferase-like protein LARGE: 103771258, 103772950.

## Further reactions
(Man)1 (Ser/Thr)1 => (GlcNAc)1 (Man)1 (Ser/Thr)1. UDP-N-acetyl-D-glucosamine + G13027 <=> UDP + G13026 (R07619, EC 2.4.1.-). Catalysed by beta-1,2-N-acetylglucosaminyltransferase: POMGNT1 (103773250).
(GlcNAc)1 (Man)1 (Ser/Thr)1 => (GlcNAc)2 (Man)1 (Ser/Thr)1. UDP-N-acetyl-D-glucosamine + G13026 <=> UDP + G13028 (R07621, EC 2.4.1.-). Catalysed by mannosyl alpha-1,6-glycoprotein beta-1,6-N-acetyl-glucosaminyltransferase, isozyme B: MGAT5B (103775608).

## Other genes on the map
B4GALT2 (103781995): beta-1,4-galactosyltransferase 2 [K07967; EC 2.4.1.22, 2.4.1.90, 2.4.1.38, 2.4.1.-]
B4GALT3 (103771913): beta-1,4-galactosyltransferase 3 [K07968; EC 2.4.1.90, 2.4.1.38, 2.4.1.-]
ST3GAL3 (103780596): CMP-N-acetylneuraminate-beta-1,4-galactoside alpha-2,3-sialyltransferase [K00781; EC 2.4.3.6]
103769842: galactosylgalactosylxylosylprotein 3-beta-glucuronosyltransferase 1-like [K00735; EC 2.4.1.135]
B3GAT1 (103777487): galactosylgalactosylxylosylprotein 3-beta-glucuronosyltransferase 1 [K00735; EC 2.4.1.135]
CHST10 (103770224): carbohydrate sulfotransferase 10 [K09674; EC 2.8.2.-]
FUT9 (103772238): alpha-(1,3)-fucosyltransferase 9 [K03663; EC 2.4.1.152]

## Compounds on the reference map, across all species
CTP; CDP-ribitol; D-Ribitol 5-phosphate; [Protein]-L-serine; Dolichyl phosphate D-mannose; (GlcNAc)1 (Man)1 (Ser/Thr)1; (Man)1 (Ser/Thr)1; (GlcNAc)2 (Man)1 (Ser/Thr)1; (Gal)1 (GlcA)1 (GlcNAc)1 (Man)1 (Ser/Thr)1; (Gal)2 (GlcA)1 (GlcNAc)2 (Man)1 (Ser/Thr)1; O-Mannose core M1; (Gal)1 (GlcNAc)1 (Man)1 (Neu5Ac)1 (Ser/Thr)1; O-Mannose core M2; (GlcNAc)1 (Man)1 (Ser/Thr)1; (Gal)1 (GlcA)1 (GlcNAc)1 (Man)1 (S)1 (Ser/Thr)1; (Gal)2 (GlcA)1 (GlcNAc)2 (Man)1 (S)1 (Ser/Thr)1; (Gal)2 (GlcNAc)2 (Man)1 (Neu5Ac)2 (Ser/Thr)1; O-mannose core M3; Phospho-core M3; (GalNAc)1 (GlcNAc)1 (Man)1 (Rib-ol)1 (P)2 (Ser/Thr)1; (GalNAc)1 (GlcNAc)1 (Man)1 (Rib-ol)2 (P)3 (Ser/Thr)1; (GalNAc)1 (GlcNAc)1 (Man)1 (Rib-ol)2 (Xyl)1 (P)3 (Ser/Thr)1; (GalNAc)1 (GlcA)1 (GlcNAc)1 (Man)1 (Rib-ol)2 (Xyl)1 (P)3 (Ser/Thr)1; (GalNAc)1 (GlcA)1 (GlcNAc)1 (Man)1 (Rib-ol)2 (Xyl)2 (P)3 (Ser/Thr)1; (GalNAc)1 (GlcA)2 (GlcNAc)1 (Man)1 (Rib-ol)2 (Xyl)2 (P)3 (Ser/Thr)1; (GalNAc)1 (GlcA)2 (GlcNAc)1 (Man)1 (Rib-ol)2 (Xyl)2 (*)1 (P)3 (Ser/Thr)1; (Gal)1 (GlcNAc)1 (LFuc)1 (Man)1 (Ser/Thr)1

Name of this pathway: Mannose type O-glycan biosynthesis - Merops nubicus (carmine bee-eater)
KEGG pathway mnb00515
Class: Metabolism > Glycan biosynthesis and metabolism

Biosynthesis of mammalian O-mannosyl glycans is initiated by the transfer of mannose from mannose-P-Dol to serine or threonine residue, followed by extensions with N-acetylglucosamine (GlcNAc) and galactose (Gal) to generate core M1, M2 and M3 glycans. Core M1 and M2 glycans can then be further attached by fucose residues, sialic acid terminals and sulfatded glucuroinc acid terminals. Core M3 glycan is involved in the synthesis of alpha-dystroglycan, a heavily glycosylated protein found in muscle and brain tissues. Core M3 glycan contains a tandem repeat of ribitol 5-phosphate (Rbo5P) and -alpha3-GlcA-beta3-Xyl- repeating structures. Defects of genes encoding core glycans and modified core M3 glycans are associated with various congenital diseases, such as muscular dystrophies caused by reduced O-mannosylation of alpha-dystroglycan in skeletal muscles.

## Related pathways
N-Glycan biosynthesis
